Glutathione metabolism - Siansivirga zeaxanthinifaciens
KEGG pathway sze00480
Organism: Siansivirga zeaxanthinifaciens (Prokaryotes > Bacteria > Bacteroidota > Siansivirga)
Genes are placed on KEGG's reference pathway by orthology. The organism may not use every step.
Only part of this genome's gene assignments is listed here.
Class: Metabolism > Metabolism of other amino acids

## Reactions
5-Oxoproline => L-Glutamate. ATP + 5-Oxoproline + 2 H2O <=> ADP + Orthophosphate + L-Glutamate (R00251, EC 3.5.2.9). Catalysed by 5-oxoprolinase (ATP-hydrolysing) subunit A: AW14_11100.
Glutathione => Glutathione disulfide. Hydrogen peroxide + 2 Glutathione <=> Glutathione disulfide + 2 H2O (R00274, EC 1.11.1.9). Catalysed by glutathione peroxidase: AW14_09885.
Cys-Gly => Glycine + L-Cysteine. Cys-Gly + H2O <=> L-Cysteine + Glycine (R00899, EC 3.4.11.2). Catalysed by aminopeptidase N: AW14_02075, AW14_11525.
R-S-Cysteinylglycine => S-Substituted L-cysteine + Glycine. R-S-Cysteinylglycine + H2O <=> S-Substituted L-cysteine + Glycine (R04951, EC 3.4.11.2). Catalysed by aminopeptidase N: AW14_02075, AW14_11525.
NADP+ => NADPH. Isocitrate + NADP+ <=> 2-Oxoglutarate + CO2 + NADPH + H+ (R00267, EC 1.1.1.42). Catalysed by isocitrate dehydrogenase: AW14_13985.
